L-glutamate biosynthesis via GLT pathway in Fusarium odoratissimum

Class: Amino-acid biosynthesis. Proteins placed by automatic annotation (unreviewed entries).

Sub-pathway: L-glutamate from 2-oxoglutarate and L-glutamine (NAD(+) route)
Step 1 of 1: glutamate synthase (NADH) (EC 1.4.1.14). Genes: FOC4_g10007142 (N1RG18)
  2 L-glutamate + NAD(+) = L-glutamine + 2-oxoglutarate + NADH + H(+) [RHEA:13753]
